Organism: Helianthus annuus
Source: MapMan bin assignment (PLAZA 5.0)

Genes assigned to this bin (6):
HanXRQChr08g0222751, HanXRQChr16g0512831, HanXRQChr07g0205751, HanXRQChr05g0142571, HanXRQChr15g0485961, HanXRQChr14g0461301

MapMan bin: Protein biosynthesis > ribosome biogenesis > large ribosomal subunit (LSU) > LSU proteome > component RPL15
Identifier: 17.1.2.1.16
Parent bin: Protein biosynthesis > ribosome biogenesis > large ribosomal subunit (LSU) > LSU proteome
